Pathway: Terpenoid backbone biosynthesis - Rubrivivax benzoatilyticus
KEGG pathway rbn00900
Organism: Rubrivivax benzoatilyticus (Prokaryotes > Bacteria > Betaproteobacteria > Rubrivivax)
Derived from the reference map by orthology, which does not show that the pathway is active here.
Class: Metabolism > Metabolism of terpenoids and polyketides

C5 isoprenoid biosynthesis, non-mevalonate pathway (module M00096, partly present)
1. D-Glyceraldehyde 3-phosphate + Pyruvate <=> 1-Deoxy-D-xylulose 5-phosphate. Pyruvate + D-Glyceraldehyde 3-phosphate <=> 1-Deoxy-D-xylulose 5-phosphate + CO2 (R05636, EC 2.2.1.7). Catalysed by 1-deoxy-D-xylulose-5-phosphate synthase: RBXJA2T_00590.
2. 1-Deoxy-D-xylulose 5-phosphate => 2-C-Methyl-D-erythritol 4-phosphate. 2-C-Methyl-D-erythritol 4-phosphate + NADP+ <=> 1-Deoxy-D-xylulose 5-phosphate + NADPH + H+ (R05688, EC 1.1.1.267). Catalysed by 1-deoxy-D-xylulose-5-phosphate reductoisomerase: RBXJA2T_18031.
3. 2-C-Methyl-D-erythritol 4-phosphate => 4-(Cytidine 5'-diphospho)-2-C-methyl-D-erythritol. 2-C-Methyl-D-erythritol 4-phosphate + CTP <=> 4-(Cytidine 5'-diphospho)-2-C-methyl-D-erythritol + Diphosphate (R05633, EC 2.7.7.60). Catalysed by 2-C-methyl-D-erythritol 4-phosphate cytidylyltransferase: RBXJA2T_03359.
4. 4-(Cytidine 5'-diphospho)-2-C-methyl-D-erythritol => 2-Phospho-4-(cytidine 5'-diphospho)-2-C-methyl-D-erythritol. 4-(Cytidine 5'-diphospho)-2-C-methyl-D-erythritol + ATP <=> 2-Phospho-4-(cytidine 5'-diphospho)-2-C-methyl-D-erythritol + ADP (R05634, EC 2.7.1.148). Catalysed by 4-diphosphocytidyl-2-C-methyl-D-erythritol kinase: ipk (RBXJA2T_15533).
5. 2-Phospho-4-(cytidine 5'-diphospho)-2-C-methyl-D-erythritol => 2-C-Methyl-D-erythritol 2,4-cyclodiphosphate. 2-Phospho-4-(cytidine 5'-diphospho)-2-C-methyl-D-erythritol <=> 2-C-Methyl-D-erythritol 2,4-cyclodiphosphate + CMP (R05637, EC 4.6.1.12). Catalysed by 2-C-methyl-D-erythritol 2,4-cyclodiphosphate synthase: RBXJA2T_03354.
6. 2-C-Methyl-D-erythritol 2,4-cyclodiphosphate => 1-Hydroxy-2-methyl-2-butenyl 4-diphosphate. 2-C-Methyl-D-erythritol 2,4-cyclodiphosphate + 2 Reduced ferredoxin <=> 1-Hydroxy-2-methyl-2-butenyl 4-diphosphate + H2O + 2 Oxidized ferredoxin (R08689, EC 1.17.7.1). Catalysed by (E)-4-hydroxy-3-methylbut-2-enyl-diphosphate synthase: ispG (RBXJA2T_17916). Alternatively: 1-Hydroxy-2-methyl-2-butenyl 4-diphosphate + H2O + Oxidized flavodoxin <=> 2-C-Methyl-D-erythritol 2,4-cyclodiphosphate + Reduced flavodoxin (R10859, EC 1.17.7.3). Catalysed by (E)-4-hydroxy-3-methylbut-2-enyl-diphosphate synthase: ispG.
7. 1-Hydroxy-2-methyl-2-butenyl 4-diphosphate => Isopentenyl diphosphate. 1-Hydroxy-2-methyl-2-butenyl 4-diphosphate + 2 Reduced ferredoxin + 2 H+ <=> Isopentenyl diphosphate + 2 Oxidized ferredoxin + H2O (R05884, EC 1.17.7.4). Catalysed by 4-hydroxy-3-methylbut-2-en-1-yl diphosphate reductase: ispH (RBXJA2T_18493).
8. Isopentenyl diphosphate <=> Dimethylallyl diphosphate. Reaction R01123. No gene is listed for this step.

C10-C20 isoprenoid biosynthesis, bacteria (module M00364, partly present)
1. Dimethylallyl diphosphate + Isopentenyl diphosphate => Geranyl diphosphate. Dimethylallyl diphosphate + Isopentenyl diphosphate <=> Diphosphate + Geranyl diphosphate (R01658, EC 2.5.1.1). Catalysed by farnesyl diphosphate synthase: RBXJA2T_00585; geranylgeranyl diphosphate synthase, type II: RBXJA2T_09427.
2. Geranyl diphosphate + Isopentenyl diphosphate => trans,trans-Farnesyl diphosphate. Geranyl diphosphate + Isopentenyl diphosphate <=> Diphosphate + trans,trans-Farnesyl diphosphate (R02003, EC 2.5.1.10). Catalysed by farnesyl diphosphate synthase: RBXJA2T_00585; geranylgeranyl diphosphate synthase, type II: RBXJA2T_09427.
3. trans,trans-Farnesyl diphosphate + Isopentenyl diphosphate => Geranylgeranyl diphosphate. trans,trans-Farnesyl diphosphate + Isopentenyl diphosphate <=> Diphosphate + Geranylgeranyl diphosphate (R02061, EC 2.5.1.29). Catalysed by geranylgeranyl diphosphate synthase, type II: RBXJA2T_09427.

Further reactions
  Acetyl-CoA <=> Acetoacetyl-CoA. 2 Acetyl-CoA <=> CoA + Acetoacetyl-CoA (R00238, EC 2.3.1.16, 2.3.1.9). Catalysed by acetyl-CoA C-acetyltransferase: RBXJA2T_02991, RBXJA2T_08245, RBXJA2T_08415; acetyl-CoA acyltransferase: RBXJA2T_08880.
  trans-Anhydromevalonate 5-phosphate => Isopentenyl phosphate. trans-Anhydromevalonate 5-phosphate <=> Isopentenyl phosphate + CO2 (R12895, EC 4.1.1.126). Catalysed by flavin prenyltransferase: RBXJA2T_11653.
  1-Hydroxy-2-methyl-2-butenyl 4-diphosphate => Dimethylallyl diphosphate. Dimethylallyl diphosphate + 2 Oxidized ferredoxin + H2O <=> 1-Hydroxy-2-methyl-2-butenyl 4-diphosphate + 2 Reduced ferredoxin + 2 H+ (R08210, EC 1.17.7.4). Catalysed by 4-hydroxy-3-methylbut-2-en-1-yl diphosphate reductase: ispH.
  trans,trans-Farnesyl diphosphate => di-trans,poly-cis-Undecaprenyl diphosphate. trans,trans-Farnesyl diphosphate + 8 Isopentenyl diphosphate <=> di-trans,poly-cis-Undecaprenyl diphosphate + 8 Diphosphate (R06447, EC 2.5.1.31). Catalysed by undecaprenyl diphosphate synthase: RBXJA2T_18021.
  trans,trans-Farnesyl diphosphate => all-trans-Octaprenyl diphosphate. trans,trans-Farnesyl diphosphate + 5 Isopentenyl diphosphate <=> all-trans-Octaprenyl diphosphate + 5 Diphosphate (R09248, EC 2.5.1.90). Catalysed by octaprenyl-diphosphate synthase: RBXJA2T_11613.
  S-Farnesyl protein => Protein C-terminal S-farnesyl-L-cysteine. S-Farnesyl protein + H2O <=> Protein C-terminal S-farnesyl-L-cysteine + Peptide (R09845, EC 3.4.24.84). Catalysed by STE24 endopeptidase: RBXJA2T_05468.
  Geranylgeranyl diphosphate => Phytyl diphosphate. Geranylgeranyl diphosphate + 3 H+ + 3 NADPH <=> Phytyl diphosphate + 3 NADP+ (R02063, EC 1.3.1.83). Catalysed by geranylgeranyl diphosphate/geranylgeranyl-bacteriochlorophyllide a reductase: RBXJA2T_09597.
